Complement cascade

Organism: Gallus gallus
Source: Reactome R-GGA-166658; GO: complement activation (GO:0006956)

Inferred computationally, by protein orthology, from the curated human pathway; names of forms and residue numbers follow that pathway's proteins.

Part of: Innate Immune System
Contains the pathways:
- Initial triggering of complement
- Activation of C3 and C5
- Terminal pathway of complement
- Regulation of Complement cascade

References, PMID: 20654625, 9038723, 21205667, 12914757, 20044478, 15476920, 6238120, 20467445, 15308738, 21317894, 18579773, 17699521, 19799115, 17635812, 20153254, 18197169, 14698228, 11207277, 12055245, 11067883, 11298836, 21915248, 6696726, 21811895, 11955431, 2522131, 16760575, 19864605, 9378965, 9858517, 11044372, 16087667, 11706063, 17353285, 22523386, 20870944, 9144462, 16751103, 3052276, 19302245, 11213801, 20720586, 11560994, 16893063

Genes (sub-pathways included) (67): 10168, 10404, 11346, 11986, 12790, 12857, 12900, 13826, 6884, 8711, 9218, A0A1D5PIR0, A0A8V0XA34, A0A8V0XA79, A0A8V0XA97, A0A8V0XAD3, A0A8V0XDT2, A0A8V0XE11, A0A8V0XE86, A0A8V0XE96, A0A8V0XEJ5, A0A8V0XGU7, A0A8V0XH58, A0A8V0XJY0, A0A8V0XKS3, A0A8V0XKX6, A0A8V0XKY1, A0A8V0XL67, A0A8V0XL71, A0A8V0XL81, A0A8V0ZXR0, A0A8V0ZXT0, A0A8V0ZYR1, A0A8V1A2X7, A0A8V1A2Y7, A0A8V1A3P2, A0A8V1A3W0, A0A8V1A609, A0A8V1A7S7, C1QA, C1QB, C1QC, C1R, C1S, C2, C3, C3AR1L, C4, C4BPG, C5, C6, C7, C8A, C8B, C8G, CFH, CFI, CLU, COLEC11, CPB2, CRPL1, F2, FCN2, LOC101747602, MASP1, MASP2, VTN